A KEGG organism pathway
Organism: Buteo buteo (common buzzard) (Eukaryotes > Animals > Birds > Accipitriformes)
Genes are placed on KEGG's reference pathway by orthology. The organism may not use every step.
Only part of this genome's gene assignments is listed here.

## Reactions
- Phosphatidylcholine => Linoleate. Phosphatidylcholine + H2O <=> 1-Acyl-sn-glycero-3-phosphocholine + Linoleate (R07064, EC 3.1.1.4). Catalysed by secretory phospholipase A2: PLA2G12B (142030037), 142031535, 142031577, 142031578, 142031579, PLA2G12A (142033120), PROCA1 (142033421), 142034057, PLA2G1B (142036458), PLA2G3 (142036482), PLA2G10 (142045199); phospholipase B1, membrane-associated: PLB1 (142037993); cytosolic phospholipase A2: 142032239, 142032241, 142032243, PLA2G4C (142034581); calcium-independent phospholipase A2: PLA2G6 (142042258).
- Linoleate => 9(10)-EpOME. Linoleate + Oxygen + NADPH + H+ <=> 9(10)-EpOME + NADP+ + H2O (R07055, EC 1.14.14.1). Catalysed by cytochrome P450 family 2 subfamily C: 142030640.
- Linoleate => 12(13)-EpOME. Linoleate + Oxygen + NADPH + H+ <=> 12(13)-EpOME + NADP+ + H2O (R07056, EC 1.14.14.1). Catalysed by cytochrome P450 family 2 subfamily C: 142030640.

The pathway described above: Linoleic acid metabolism - Buteo buteo (common buzzard)
KEGG pathway bbut00591
Class: Metabolism > Lipid metabolism
